Protein biosynthesis > organelle machinery > plastidial ribosome > large ribosomal subunit proteome > component psRPL28
Schrenkiella parvula, MapMan bin assignment (PLAZA 5.0)

Identifier: 17.7.2.1.24
Parent bin: Protein biosynthesis > organelle machinery > plastidial ribosome > large ribosomal subunit proteome

Genes assigned to this bin (2):
- Sp1g03290
- Sp4g15790
